Porphyrin metabolism - Gilliamella apicola
KEGG pathway gap00860
Organism: Gilliamella apicola (Prokaryotes > Bacteria > other Gammaproteobacteria > Gilliamella)
Derived from the reference map by orthology, which does not show that the pathway is active here.
Class: Metabolism > Metabolism of cofactors and vitamins

Heme biosynthesis, plants and bacteria, glutamate => heme (module M00121, complete in this genome):
(1) L-Glutamate => L-Glutamyl-tRNA(Glu). tRNA(Glu) + L-Glutamate + ATP <=> L-Glutamyl-tRNA(Glu) + Diphosphate + AMP (R05578, EC 6.1.1.17). Catalysed by glutamyl-tRNA synthetase: GAPWK_0056.
(2) L-Glutamyl-tRNA(Glu) => (S)-4-Amino-5-oxopentanoate. L-Glutamyl-tRNA(Glu) + NADPH + H+ <=> (S)-4-Amino-5-oxopentanoate + tRNA(Glu) + NADP+ (R04109, EC 1.2.1.70). Catalysed by glutamyl-tRNA reductase: GAPWK_1521.
(3) (S)-4-Amino-5-oxopentanoate => 5-Aminolevulinate. 5-Aminolevulinate <=> (S)-4-Amino-5-oxopentanoate (R02272, EC 5.4.3.8). Catalysed by glutamate-1-semialdehyde 2,1-aminomutase: GAPWK_1082.
(4) 5-Aminolevulinate => Porphobilinogen. 2 5-Aminolevulinate <=> Porphobilinogen + 2 H2O (R00036, EC 4.2.1.24). Catalysed by porphobilinogen synthase: GAPWK_0459.
(5) Porphobilinogen => Hydroxymethylbilane. 4 Porphobilinogen + H2O <=> Hydroxymethylbilane + 4 Ammonia (R00084, EC 2.5.1.61). Catalysed by hydroxymethylbilane synthase: GAPWK_1822.
(6) Hydroxymethylbilane => Uroporphyrinogen III. Hydroxymethylbilane <=> Uroporphyrinogen III + H2O (R03165, EC 4.2.1.75). Catalysed by uroporphyrinogen-III synthase: GAPWK_1823.
(7) Uroporphyrinogen III => Coproporphyrinogen III. Uroporphyrinogen III <=> Coproporphyrinogen III + 4 CO2 (R03197, EC 4.1.1.37). Catalysed by uroporphyrinogen decarboxylase: GAPWK_0321.
(8) Coproporphyrinogen III => Protoporphyrinogen IX. Coproporphyrinogen III + 2 S-Adenosyl-L-methionine <=> Protoporphyrinogen IX + 2 CO2 + 2 L-Methionine + 2 5'-Deoxyadenosine (R06895, EC 1.3.98.3). Catalysed by oxygen-independent coproporphyrinogen III oxidase: GAPWK_0848.
(9) Protoporphyrinogen IX => Protoporphyrin. Protoporphyrinogen IX + 3 Quinone <=> Protoporphyrin + 3 Hydroquinone (R09489, EC 1.3.5.3). Catalysed by menaquinone-dependent protoporphyrinogen oxidase: GAPWK_0597.
(10) Protoporphyrin => Heme. Protoporphyrin + Fe2+ <=> Heme + 2 H+ (R00310, EC 4.98.1.1). Catalysed by protoporphyrin/coproporphyrin ferrochelatase: GAPWK_2462.

Siroheme biosynthesis, glutamyl-tRNA => siroheme (module M00846, complete in this genome):
(1) L-Glutamyl-tRNA(Glu) => (S)-4-Amino-5-oxopentanoate. Reaction R04109 (GAPWK_1521), as in step 2 of module M00121.
(2) (S)-4-Amino-5-oxopentanoate => 5-Aminolevulinate. Reaction R02272 (GAPWK_1082), as in step 3 of module M00121.
(3) 5-Aminolevulinate => Porphobilinogen. Reaction R00036 (GAPWK_0459), as in step 4 of module M00121.
(4) Porphobilinogen => Hydroxymethylbilane. Reaction R00084 (GAPWK_1822), as in step 5 of module M00121.
(5) Hydroxymethylbilane => Uroporphyrinogen III. Reaction R03165 (GAPWK_1823), as in step 6 of module M00121.
(6) Uroporphyrinogen III => Precorrin 2. 2 S-Adenosyl-L-methionine + Uroporphyrinogen III <=> 2 S-Adenosyl-L-homocysteine + Precorrin 2 (R03194, EC 2.1.1.107). Catalysed by uroporphyrin-III C-methyltransferase / precorrin-2 dehydrogenase / sirohydrochlorin ferrochelatase: GAPWK_0195; uroporphyrin-III C-methyltransferase: GAPWK_1824.
(7) Precorrin 2 => Sirohydrochlorin. Precorrin 2 + NAD+ <=> Sirohydrochlorin + NADH + H+ (R03947, EC 1.3.1.76). Catalysed by uroporphyrin-III C-methyltransferase / precorrin-2 dehydrogenase / sirohydrochlorin ferrochelatase: GAPWK_0195.
(8) Sirohydrochlorin => Siroheme. Siroheme + 2 H+ <=> Fe2+ + Sirohydrochlorin (R02864, EC 4.99.1.4). Catalysed by uroporphyrin-III C-methyltransferase / precorrin-2 dehydrogenase / sirohydrochlorin ferrochelatase: GAPWK_0195.

Further reactions:
Coproporphyrin III => Fe-coproporphyrin III. Fe-coproporphyrin III + 2 H+ <=> Coproporphyrin III + Fe2+ (R11329, EC 4.99.1.9). Catalysed by protoporphyrin/coproporphyrin ferrochelatase: GAPWK_2462.
Uroporphyrinogen I => Coproporphyrinogen I. Uroporphyrinogen I <=> Coproporphyrinogen I + 4 CO2 (R04972, EC 4.1.1.37). Catalysed by uroporphyrinogen decarboxylase: GAPWK_0321.
Heme => Biliverdin-IX-delta + Fe2+. Heme + 3 Reduced acceptor + 3 Oxygen <=> Biliverdin-IX-delta + CO + Fe2+ + 3 Acceptor + 3 H2O (R11816, EC 1.14.99.58). Catalysed by heme oxygenase (biliverdin-IX-beta and delta-forming): GAPWK_1468.
Heme => Biliverdin-IX-beta + Fe2+. Heme + 3 Reduced acceptor + 3 Oxygen <=> Biliverdin-IX-beta + CO + Fe2+ + 3 Acceptor + 3 H2O (R11817, EC 1.14.99.58). Catalysed by heme oxygenase (biliverdin-IX-beta and delta-forming): GAPWK_1468.

Modules complete in this genome:
Heme biosynthesis, plants and bacteria, glutamate => heme (M00121)
Siroheme biosynthesis, glutamyl-tRNA => siroheme (M00846)
